# Cytoskeleton organisation > plastid movement > actin filament-bundling factor (THRUMIN)

Organism: Acer truncatum
Source: MapMan bin assignment (PLAZA 5.0)

Genes assigned to this bin (1):
- Atru.chr9.1930

Identifier: 20.5.3
Parent bin: Cytoskeleton organisation > plastid movement
